# Ubiquinone and other terpenoid-quinone biosynthesis - Candidatus Palibaumannia cicadellinicola B-GSS
KEGG pathway bcig00130
Organism: Candidatus Palibaumannia cicadellinicola B-GSS (Prokaryotes > Bacteria > other Gammaproteobacteria > Palibaumannia)
Projected from a reference pathway through KEGG orthologs, so not all of it need apply to this organism.
Class: Metabolism > Metabolism of cofactors and vitamins

Ubiquinone biosynthesis, prokaryotes, chorismate (+ polyprenyl-PP) => ubiquinol (module M00117, partly present):
(1) Chorismate <=> 4-Hydroxybenzoate. Reaction R01302. No gene is listed for this step.
(2) 4-Hydroxybenzoate + all-trans-Polyprenyl diphosphate => 4-Hydroxy-3-polyprenylbenzoate. all-trans-Polyprenyl diphosphate + 4-Hydroxybenzoate <=> 4-Hydroxy-3-polyprenylbenzoate + Diphosphate (R05000, EC 2.5.1.39). Catalysed by 4-hydroxybenzoate polyprenyltransferase: ubiA (AB162_018).
(3) 4-Hydroxy-3-polyprenylbenzoate => 2-Polyprenylphenol. 2-Polyprenylphenol + CO2 <=> 4-Hydroxy-3-polyprenylbenzoate (R04985, EC 4.1.1.98). Catalysed by 4-hydroxy-3-polyprenylbenzoate decarboxylase: ubiD (AB162_043); flavin prenyltransferase: ubiX (AB162_316).
(4) 2-Polyprenylphenol => 2-Polyprenyl-6-hydroxyphenol. 2-Polyprenylphenol + NADPH + H+ + Oxygen <=> 2-Polyprenyl-6-hydroxyphenol + NADP+ + H2O (R08768, EC 1.14.13.240). Catalysed by 2-polyprenylphenol 6-hydroxylase: ubiF (AB162_597).
(5) 2-Polyprenyl-6-hydroxyphenol => 2-Polyprenyl-6-methoxyphenol. 2-Polyprenyl-6-hydroxyphenol + S-Adenosyl-L-methionine <=> 2-Polyprenyl-6-methoxyphenol + S-Adenosyl-L-homocysteine (R08769, EC 2.1.1.222). Catalysed by 2-polyprenyl-6-hydroxyphenyl methylase / 3-demethylubiquinone-9 3-methyltransferase: ubiG (AB162_335).
(6) 2-Polyprenyl-6-methoxyphenol => 2-Methoxy-6-all-trans-polyprenyl-1,4-benzoquinol. 2-Polyprenyl-6-methoxyphenol + Oxygen <=> 2-Methoxy-6-all-trans-polyprenyl-1,4-benzoquinol + H2O (R12658, EC 1.14.13.-). Catalysed by 2-octaprenyl-6-methoxyphenol hydroxylase: ubiH (AB162_596).
(7) 2-Methoxy-6-all-trans-polyprenyl-1,4-benzoquinol => 5-Methoxy-2-methyl-3-(all-trans-polyprenyl)benzene-1,4-diol. S-Adenosyl-L-methionine + 2-Methoxy-6-all-trans-polyprenyl-1,4-benzoquinol <=> S-Adenosyl-L-homocysteine + 5-Methoxy-2-methyl-3-(all-trans-polyprenyl)benzene-1,4-diol (R09737, EC 2.1.1.201). Catalysed by demethylmenaquinone methyltransferase / 2-methoxy-6-polyprenyl-1,4-benzoquinol methylase: ubiE (AB162_015).
(8) 5-Methoxy-2-methyl-3-(all-trans-polyprenyl)benzene-1,4-diol => 3-Demethylubiquinol. 5-Methoxy-2-methyl-3-(all-trans-polyprenyl)benzene-1,4-diol + Reduced acceptor + Oxygen <=> 3-Demethylubiquinol + Acceptor + H2O (R12067, EC 1.14.99.60). Catalysed by 3-demethoxyubiquinol 3-hydroxylase: ubiF (AB162_047).
(9) 3-Demethylubiquinol => Ubiquinol. S-Adenosyl-L-methionine + 3-Demethylubiquinol <=> S-Adenosyl-L-homocysteine + Ubiquinol (R12657, EC 2.1.1.64). Catalysed by 2-polyprenyl-6-hydroxyphenyl methylase / 3-demethylubiquinone-9 3-methyltransferase: ubiG.

Further reactions:
Demethylmenaquinol => Menaquinol. Demethylmenaquinol + S-Adenosyl-L-methionine <=> Menaquinol + S-Adenosyl-L-homocysteine (R09736, EC 2.1.1.163). Catalysed by demethylmenaquinone methyltransferase / 2-methoxy-6-polyprenyl-1,4-benzoquinol methylase: ubiE.
Links 2-Polyprenyl-3-methyl-6-methoxy-1,4-benzoquinone and 2-Polyprenyl-3-methyl-5-hydroxy-6-methoxy-1,4-benzoquinone. 2-Polyprenyl-3-methyl-6-methoxy-1,4-benzoquinone + Reduced acceptor + Oxygen <=> 2-Polyprenyl-3-methyl-5-hydroxy-6-methoxy-1,4-benzoquinone + Acceptor + H2O (R08775, EC 1.14.13.-). Catalysed by 3-demethoxyubiquinol 3-hydroxylase: ubiF.
2-Polyprenyl-6-methoxyphenol + Oxygen <=> 2-Polyprenyl-6-methoxy-1,4-benzoquinone + H2O (R08773, EC 1.14.13.-). Catalysed by 2-octaprenyl-6-methoxyphenol hydroxylase: ubiH.
2-Polyprenyl-6-methoxy-1,4-benzoquinone + S-Adenosyl-L-methionine <=> 2-Polyprenyl-3-methyl-6-methoxy-1,4-benzoquinone + S-Adenosyl-L-homocysteine (R08774). Catalysed by demethylmenaquinone methyltransferase / 2-methoxy-6-polyprenyl-1,4-benzoquinol methylase: ubiE.
